Histidine Biosynthesis (SMP0644273)

Organism: Escherichia coli str. K-12 substr. MG1655
Category: Metabolite Pathway / Metabolic
Propagated by homology from SMP0000830

Summary
Histidine biosynthesis starts with a product of PRPP biosynthesis pathway, phosphoribosyl pyrophosphate which interacts with a hydrogen ion through an ATP phosphoribosyltransferase resulting in an pyrophosphate and a phosphoribosyl-ATP. The phosphoribosyl-ATP interacts with water through a phosphoribosyl-AMP cyclohydrolase / phosphoribosyl-ATP pyrophosphatase resulting in the release of pyrophosphate, hydrogen ion and a phosphoribosyl-AMP. The same enzyme proceeds to interact with phosphoribosyl-AMP and water resulting in a 1-(5'-Phosphoribosyl)-5-amino-4-imidazolecarboxamide. The product is then isomerized by a N-(5'-phospho-L-ribosyl-formimino)-5-amino-1-(5'-phosphoribosyl)-4-imidazolecarboxamide isomerase resulting in a PhosphoribosylformiminoAICAR-phosphate, which reacts with L-glutamine through an imidazole glycerol phosphate synthase resulting in a L-glutamic acid, hydrogen ion, 5-aminoimidazole-4-carboxamide and a D-erythro-imidazole-glycerol-phosphate. D-erythro-imidazole-glycerol-phosphate reacts with a imidazoleglycerol-phosphate dehydratase / histidinol-phosphatase, dehydrating the compound and resulting in a imidazole acetol-phosphate. Next, imidazole acetol-phosphate reacts with L-glutamic acid through a histidinol-phosphate aminotransferase, releasing oxoglutaric acid and L-histidinol-phosphate. The latter compound interacts with water and a imidazoleglycerol-phosphate dehydratase / histidinol-phosphatase resulting in L-histidinol and phosphate. L-histidinol interacts with a NAD-driven histidinol dehydrogenase resulting in a Histidinal. Histidinal in turn reacts with water in a NAD driven histidinal dehydrogenase resulting in L-Histidine. L-Histidine then represses ATP phosphoribosyltransferase, regulation its own biosynthesis.

Proteins
Uncharacterized protein

Genes in the diagram
pilL, ICJKHHIM_00045, hupB

Compounds and other labels in the diagram
1-(5'-Phosphoribosyl)-5-amino-4-imidazolecarboxamide; 5-Aminoimidazole-4-carboxamide; D-Erythro-imidazole-glycerol-phosphate; Histidinal; Hydrogen Ion; Imidazole acetol-phosphate; L-Glutamic acid; L-Glutamine; L-Histidine; L-Histidinol; L-histidinol-phosphate; NAD; NADH; NAD  H+; Oxoglutaric acid; Phosphate; Phosphoribosyl-AMP; Phosphoribosyl-ATP; PhosphoribosylformiminoAICAR-phosphate; Phosphoribosyl pyrophosphate; Protein; Pyrophosphate; Water